One subsystem of Gemmobacter-aquarius (paromita98/RECONSTRUCTION-OF-GENOME-SCALE-METABOLIC-MODEL), a genome-scale metabolic model of Paragemmobacter aquarius: 26 reactions and 10 genes.

1. (S)-malate:NAD+ oxidoreductase, EC 1.1.1.37
   NAD + L-Malate ⇌ H+ + NADH + Oxaloacetate  (cytosol)
   Genes: NZ_CP028918_1_2715142_2716008

2. acetyl-CoA:oxaloacetate C-acetyltransferase (thioester-hydrolysing), EC 2.3.3.3, 2.3.3.16, 2.3.3.1, 4.1.3.7
   H2O + Acetyl-CoA + Oxaloacetate → H+ + CoA + Citrate  (cytosol)

3. citrate hydroxymutase, EC 4.2.1.3, 4.2.1.4
   Citrate ⇌ Isocitrate  (cytosol)

4. Isocitrate:NADP+ oxidoreductase (decarboxylating), EC 1.1.1.42
   NADP + Isocitrate → CO2 + 2-Oxoglutarate + NADPH  (cytosol)
   Genes: NZ_CP028918_1_2749880_2747688

5. 2-oxoglutarate synthase, EC 1.2.7.3, 1.2.7.9
   H+ + CO2 + Succinyl-CoA + 2 Reducedferredoxin ⇌ 2-Oxoglutarate + CoA + 2 Oxidizedferredoxin  (cytosol)

6. Isocitrate:NADP+ oxidoreductase (decarboxylating), EC 1.1.1.42
   NADP + Isocitrate ⇌ H+ + NADPH + Oxalosuccinate  (cytosol)
   Genes: NZ_CP028918_1_2749880_2747688

7. oxalosuccinate carboxy-lyase (2-oxoglutarate-forming), EC 1.1.1.42
   H+ + Oxalosuccinate → CO2 + 2-Oxoglutarate  (cytosol)
   Genes: NZ_CP028918_1_2749880_2747688

8. Isocitrate:NADP+ oxidoreductase, EC 1.1.1.42
   NADP + D-threo-Isocitric acid ⇌ H+ + NADPH + Oxalosuccinate  (cytosol)
   Genes: NZ_CP028918_1_2749880_2747688

9. Isocitrate:NADP+ oxidoreductase, EC 1.1.1.42
   NADP + D-erythro-Isocitric acid ⇌ H+ + NADPH + Oxalosuccinate  (cytosol)
   Genes: NZ_CP028918_1_2749880_2747688

10. isocitrate hydro-lyase (cis-aconitate-forming), EC 4.2.1.3, 4.2.1.4
   Isocitrate ⇌ H2O + cis-Aconitate  (cytosol)

11. citrate hydro-lyase (cis-aconitate-forming), EC 4.2.1.3, 4.2.1.4
   Citrate ⇌ H2O + cis-Aconitate  (cytosol)

12. isocitrate hydro-lyase (cis-aconitate-forming), EC 4.2.1.3, 4.2.1.4
   D-threo-Isocitric acid ⇌ H2O + cis-Aconitate  (cytosol)

13. isocitrate hydro-lyase (cis-aconitate-forming), EC 4.2.1.3, 4.2.1.4
   D-erythro-Isocitric acid ⇌ H2O + cis-Aconitate  (cytosol)

14. citrate hydroxymutase, EC 4.2.1.3, 4.2.1.4
   Citrate ⇌ D-threo-Isocitric acid  (cytosol)

15. Isocitrate:NADP+ oxidoreductase (decarboxylating), EC 1.1.1.42
   NADP + D-threo-Isocitric acid → CO2 + 2-Oxoglutarate + NADPH  (cytosol)
   Genes: NZ_CP028918_1_2749880_2747688

16. citrate hydroxymutase, EC 4.2.1.3, 4.2.1.4
   Citrate ⇌ D-erythro-Isocitric acid  (cytosol)

17. Isocitrate:NADP+ oxidoreductase (decarboxylating), EC 1.1.1.42
   NADP + D-erythro-Isocitric acid → CO2 + 2-Oxoglutarate + NADPH  (cytosol)
   Genes: NZ_CP028918_1_2749880_2747688

18. (S)-malate hydro-lyase (fumarate-forming), EC 4.2.1.2
   L-Malate ⇌ H2O + Fumarate  (cytosol)
   Genes: NZ_CP028918_1_2397657_2399033

19. fumarate reductase, EC 1.3.5.1
   Fumarate + Menaquinol 8 → Succinate + Menaquinone 8  (cytosol)
   Genes: NZ_CP028918_1_2706923_2706237

20. Succinate:CoA ligase (ADP-forming), EC 6.2.1.5
   ATP + CoA + Succinate ⇌ Phosphate + ADP + Succinyl-CoA  (cytosol)
   Genes: (NZ_CP028918_1_2717133_2718323 or NZ_CP028918_1_3345120_3346265) and (NZ_CP028918_1_2719524_2720243 or NZ_CP028918_1_299156_299824 or NZ_CP028918_1_3346304_3347182)

21. fumarate reductase complex (i.e. FRD, involved in anaerobic respiration, repressed in aerobic respiration), EC 1.3.5.1
   Succinate + Ubiquinone-8 → Fumarate + Ubiquinol-8  (cytosol)
   Genes: NZ_CP028918_1_2706923_2706237 or NZ_CP028918_1_2709538_2707760

22. fumarate reductase, EC 1.3.5.1
   Fumarate + 2-Demethylmenaquinol 8 → Succinate + 2-Demethylmenaquinone 8  (cytosol)
   Genes: NZ_CP028918_1_2706923_2706237

23. Succinic dehydrogenase, EC 1.3.5.1
   Succinate + Ubiquinone-6 → Fumarate + Ubiquinol-6  (cytosol)
   Genes: NZ_CP028918_1_2706923_2706237 or NZ_CP028918_1_2709538_2707760

24. succinate dehydrogenase (menaquinol 7:0 proton), EC 1.3.5.1
   Fumarate [cytosol] + mql7 [extracellular space] ⇌ Succinate [cytosol] + Menaquinone 7 [extracellular space]
   Genes: NZ_CP028918_1_2706923_2706237

25. succinate dehydrogenase (methylmenaquinol 7: 0proton), EC 1.3.5.1
   Fumarate [cytosol] + methymenaquinol 7 [extracellular space] → Succinate [cytosol] + methylmenaquinone 7 [extracellular space]
   Genes: NZ_CP028918_1_2706923_2706237

26. Itaconate:CoA ligase (ADP-forming), EC 6.2.1.5
   H+ + ATP + CoA + Itaconate ⇌ Phosphate + ADP + Itaconyl-CoA  (cytosol)
   Genes: (NZ_CP028918_1_2717133_2718323 or NZ_CP028918_1_3345120_3346265) and (NZ_CP028918_1_2719524_2720243 or NZ_CP028918_1_299156_299824 or NZ_CP028918_1_3346304_3347182)

Genes: NZ_CP028918_1_2749880_2747688, NZ_CP028918_1_2715142_2716008, NZ_CP028918_1_2717133_2718323, NZ_CP028918_1_3345120_3346265, NZ_CP028918_1_2719524_2720243, NZ_CP028918_1_299156_299824, NZ_CP028918_1_3346304_3347182, NZ_CP028918_1_2397657_2399033, NZ_CP028918_1_2706923_2706237, NZ_CP028918_1_2709538_2707760

Subsystem: TCA cycle V (2-oxoglutarate synthase)